# Nutrient uptake > sulfur assimilation > sulfate assimilation > Fd-dependent sulfite reductase (SIR)

Organism: Malus domestica
Source: MapMan bin assignment (PLAZA 5.0)

Genes assigned to this bin (2):
- MD11G1192000
- MD03G1173800

Identifier: 25.2.1.4
Parent bin: Nutrient uptake > sulfur assimilation > sulfate assimilation
